Pyridoxine 5'-phosphate biosynthesis in Pseudomonas linyingensis

Class: Cofactor biosynthesis. Proteins placed by automatic annotation (unreviewed entries).

Sub-pathway: pyridoxine 5'-phosphate from D-erythrose 4-phosphate
Step 2 of 5: 4-phosphoerythronate dehydrogenase (EC 1.1.1.290). Genes: pdxB (SAMN05216201_106177, A0A1H6XRE9)
  4-phospho-D-erythronate + NAD(+) = (R)-3-hydroxy-2-oxo-4-phosphooxybutanoate + NADH + H(+) [RHEA:18829]
Step 3 of 5: phosphoserine transaminase (EC 2.6.1.52). Genes: serC (SAMN05216201_107185, A0A1H6Y3R1)
  O-phospho-L-serine + 2-oxoglutarate = 3-phosphooxypyruvate + L-glutamate [RHEA:14329]
  4-(phosphooxy)-L-threonine + 2-oxoglutarate = (R)-3-hydroxy-2-oxo-4-phosphooxybutanoate + L-glutamate [RHEA:16573]
Step 4 of 5: 4-hydroxythreonine-4-phosphate dehydrogenase (EC 1.1.1.262). Genes: pdxA (SAMN05216201_11482, A0A1H7AW50)
  4-(phosphooxy)-L-threonine + NAD(+) = 3-amino-2-oxopropyl phosphate + CO2 + NADH [RHEA:32275]
Step 5 of 5: pyridoxine 5'-phosphate synthase (EC 2.6.99.2). Genes: pdxJ (SAMN05216201_12121, A0A1H7C559)
  3-amino-2-oxopropyl phosphate + 1-deoxy-D-xylulose 5-phosphate = pyridoxine 5'-phosphate + phosphate + 2 H2O + H(+) [RHEA:15265]
